Pathway: Ubiquinone and other terpenoid-quinone biosynthesis - Stutzerimonas balearica
KEGG pathway pbm00130
Organism: Stutzerimonas balearica (Prokaryotes > Bacteria > other Gammaproteobacteria > Stutzerimonas)
Derived from the reference map by orthology, which does not show that the pathway is active here.
Class: Metabolism > Metabolism of cofactors and vitamins

## Ubiquinone biosynthesis, prokaryotes, chorismate (+ polyprenyl-PP) => ubiquinol (module M00117, complete in this genome)
(1) Chorismate <=> 4-Hydroxybenzoate. 4-Hydroxybenzoate + Pyruvate <=> Chorismate (R01302, EC 4.1.3.40). Catalysed by chorismate lyase: CL52_01975.
(2) 4-Hydroxybenzoate + all-trans-Polyprenyl diphosphate => 4-Hydroxy-3-polyprenylbenzoate. all-trans-Polyprenyl diphosphate + 4-Hydroxybenzoate <=> 4-Hydroxy-3-polyprenylbenzoate + Diphosphate (R05000, EC 2.5.1.39). Catalysed by 4-hydroxybenzoate polyprenyltransferase: ubiA (CL52_01970).
(3) 4-Hydroxy-3-polyprenylbenzoate => 2-Polyprenylphenol. 2-Polyprenylphenol + CO2 <=> 4-Hydroxy-3-polyprenylbenzoate (R04985, EC 4.1.1.98). Catalysed by 4-hydroxy-3-polyprenylbenzoate decarboxylase: CL52_02555; flavin prenyltransferase: CL52_03350.
(4) 2-Polyprenylphenol => 2-Polyprenyl-6-hydroxyphenol. 2-Polyprenylphenol + NADPH + H+ + Oxygen <=> 2-Polyprenyl-6-hydroxyphenol + NADP+ + H2O (R08768, EC 1.14.13.240). Catalysed by 2-polyprenylphenol 6-hydroxylase: CL52_01245.
(5) 2-Polyprenyl-6-hydroxyphenol => 2-Polyprenyl-6-methoxyphenol. 2-Polyprenyl-6-hydroxyphenol + S-Adenosyl-L-methionine <=> 2-Polyprenyl-6-methoxyphenol + S-Adenosyl-L-homocysteine (R08769, EC 2.1.1.222). Catalysed by 2-polyprenyl-6-hydroxyphenyl methylase / 3-demethylubiquinone-9 3-methyltransferase: CL52_07825.
(6) 2-Polyprenyl-6-methoxyphenol => 2-Methoxy-6-all-trans-polyprenyl-1,4-benzoquinol. 2-Polyprenyl-6-methoxyphenol + Oxygen <=> 2-Methoxy-6-all-trans-polyprenyl-1,4-benzoquinol + H2O (R12658, EC 1.14.13.-). Catalysed by 2-octaprenyl-6-methoxyphenol hydroxylase: CL52_01240.
(7) 2-Methoxy-6-all-trans-polyprenyl-1,4-benzoquinol => 5-Methoxy-2-methyl-3-(all-trans-polyprenyl)benzene-1,4-diol. S-Adenosyl-L-methionine + 2-Methoxy-6-all-trans-polyprenyl-1,4-benzoquinol <=> S-Adenosyl-L-homocysteine + 5-Methoxy-2-methyl-3-(all-trans-polyprenyl)benzene-1,4-diol (R09737, EC 2.1.1.201). Catalysed by demethylmenaquinone methyltransferase / 2-methoxy-6-polyprenyl-1,4-benzoquinol methylase: ubiE (CL52_01610).
(8) 5-Methoxy-2-methyl-3-(all-trans-polyprenyl)benzene-1,4-diol => 3-Demethylubiquinol. 5-Methoxy-2-methyl-3-(all-trans-polyprenyl)benzene-1,4-diol + Reduced acceptor + Oxygen <=> 3-Demethylubiquinol + Acceptor + H2O (R12067, EC 1.14.99.60). Catalysed by 3-demethoxyubiquinol 3-hydroxylase: CL52_17880.
(9) 3-Demethylubiquinol => Ubiquinol. S-Adenosyl-L-methionine + 3-Demethylubiquinol <=> S-Adenosyl-L-homocysteine + Ubiquinol (R12657, EC 2.1.1.64). Catalysed by 2-polyprenyl-6-hydroxyphenyl methylase / 3-demethylubiquinone-9 3-methyltransferase: CL52_07825.

## Further reactions
  Chorismate <=> Isochorismate (R01717, EC 5.4.4.2). Catalysed by isochorismate synthase: CL52_05665.
  1,4-Dihydroxy-2-naphthoyl-CoA => 1,4-Dihydroxy-2-naphthoate. 1,4-Dihydroxy-2-naphthoyl-CoA + H2O <=> 1,4-Dihydroxy-2-naphthoate + CoA (R07262, EC 3.1.2.28). Catalysed by 1,4-dihydroxy-2-naphthoyl-CoA hydrolase: CL52_08395.
  1,4-Dihydroxy-2-naphthoate + all-trans-Polyprenyl diphosphate => Demethylmenaquinol. all-trans-Polyprenyl diphosphate + 1,4-Dihydroxy-2-naphthoate <=> Demethylmenaquinol + Diphosphate + CO2 (R10757, EC 2.5.1.74). Catalysed by 1,4-dihydroxy-2-naphthoate polyprenyltransferase: CL52_12745.
  Demethylmenaquinol => Menaquinol. Demethylmenaquinol + S-Adenosyl-L-methionine <=> Menaquinol + S-Adenosyl-L-homocysteine (R09736, EC 2.1.1.163). Catalysed by demethylmenaquinone methyltransferase / 2-methoxy-6-polyprenyl-1,4-benzoquinol methylase: ubiE.
  Phylloquinone => Phylloquinol. Phylloquinone + NADH + H+ <=> Phylloquinol + NAD+ (R03816, EC 1.6.5.2). Catalysed by NAD(P)H dehydrogenase (quinone): CL52_06370, CL52_13925.
  Links 2-Polyprenyl-3-methyl-6-methoxy-1,4-benzoquinone and 2-Polyprenyl-3-methyl-5-hydroxy-6-methoxy-1,4-benzoquinone. 2-Polyprenyl-3-methyl-6-methoxy-1,4-benzoquinone + Reduced acceptor + Oxygen <=> 2-Polyprenyl-3-methyl-5-hydroxy-6-methoxy-1,4-benzoquinone + Acceptor + H2O (R08775, EC 1.14.13.-). Catalysed by 3-demethoxyubiquinol 3-hydroxylase: CL52_17880.
  Menaquinone => Menaquinol. Menaquinone + H+ + NADH <=> Menaquinol + NAD+ (R02964, EC 1.6.5.2). Catalysed by NAD(P)H dehydrogenase (quinone): CL52_06370, CL52_13925.
  3-(4-Hydroxyphenyl)pyruvate => Homogentisate. 3-(4-Hydroxyphenyl)pyruvate + Oxygen <=> Homogentisate + CO2 (R02521, EC 1.13.11.27). Catalysed by 4-hydroxyphenylpyruvate dioxygenase: CL52_17100.
  4-Hydroxybenzoyl-CoA => 4-Hydroxybenzoate. 4-Hydroxybenzoyl-CoA + H2O <=> 4-Hydroxybenzoate + CoA (R01301, EC 3.1.2.23). Catalysed by 4-hydroxybenzoyl-CoA thioesterase: CL52_13830.
  2-Polyprenyl-6-methoxyphenol + Oxygen <=> 2-Polyprenyl-6-methoxy-1,4-benzoquinone + H2O (R08773, EC 1.14.13.-). Catalysed by 2-octaprenyl-6-methoxyphenol hydroxylase: CL52_01240.
  2-Polyprenyl-6-methoxy-1,4-benzoquinone + S-Adenosyl-L-methionine <=> 2-Polyprenyl-3-methyl-6-methoxy-1,4-benzoquinone + S-Adenosyl-L-homocysteine (R08774). Catalysed by demethylmenaquinone methyltransferase / 2-methoxy-6-polyprenyl-1,4-benzoquinol methylase: ubiE.

## Modules complete in this genome
  Ubiquinone biosynthesis, prokaryotes, chorismate (+ polyprenyl-PP) => ubiquinol (M00117)
  Ubiquinone biosynthesis, O2-independent, prokaryotes, chorismate (+ polyprenyl-PP) => ubiquinol (M00989)
